One subsystem of EMBL GEMs Clostridium aminophilum DSM 10710, a genome-scale metabolic model of Clostridium aminophilum DSM 10710: 3 reactions and 1 gene.
The model file names no subsystems; reactions are grouped by the subsystem or pathway that their identifiers have in BiGG, VMH, KEGG or MetaCyc, so a group may be only a fragment of its pathway.

reaction | equation | compartment | EC | gene rule | PMID
Benzoylsuccinyl-CoA thiolase | CoA + 4 H+ + O-Succinylbenzoyl-CoA <=> Succinyl-CoA + Benzoyl-CoA | cytosol | - | - | -
Succinyl:benzoate CoA transferase | 4 H+ + Succinyl-CoA + Benzoate <=> Succinate + Benzoyl-CoA | cytosol | - | WP_031474307.1 | -
Succinyl:4-hydroxybenzoate CoA transferase | 4-Hydroxybenzoate + Succinyl-CoA <=> Succinate + 4 hydroxybenoyl CoA | cytosol | - | WP_031474307.1 | -

Subsystem: Aromatic Compound degradation